MapMan bin: Phytohormone action > signalling peptides > CRP (cysteine-rich-peptide) category > EPF/EPFL-peptide activity
Species: Arabidopsis thaliana
Database: MapMan bin assignment (PLAZA 5.0)
Identifier: 11.10.2.3
Parent bin: Phytohormone action > signalling peptides > CRP (cysteine-rich-peptide) category
Child terms with annotated genes: Phytohormone action > signalling peptides > CRP (cysteine-rich-peptide) category > EPF/EPFL-peptide activity > EPF/EPFL-precursor polypeptide (11); Phytohormone action > signalling peptides > CRP (cysteine-rich-peptide) category > EPF/EPFL-peptide activity > ERF-peptide receptor (ER) (3); Phytohormone action > signalling peptides > CRP (cysteine-rich-peptide) category > EPF/EPFL-peptide activity > EPF-peptide receptor (TMM) (2)

Phytohormone action > signalling peptides > CRP (cysteine-rich-peptide) category > EPF/EPFL-peptide activity > EPF/EPFL-precursor polypeptide (11):
AT1G71866 AT1G80133 AT3G13898 AT4G37810 AT5G10310 CHAL CLL1 CLL2 EPF1 EPF2 STOMAGEN

Phytohormone action > signalling peptides > CRP (cysteine-rich-peptide) category > EPF/EPFL-peptide activity > ERF-peptide receptor (ER) (3):
- ERL1 (ERECTA-like 1)
- ER
- ERL2 (ERECTA-like 2)

Phytohormone action > signalling peptides > CRP (cysteine-rich-peptide) category > EPF/EPFL-peptide activity > EPF-peptide receptor (TMM) (2):
- RLP29 (receptor like protein 29)
- TMM (Leucine-rich repeat (LRR) family protein)
